D-alanine biosynthesis in Neiella litorisoli

Class: Amino-acid biosynthesis. Proteins placed by automatic annotation (unreviewed entries).

Sub-pathway: D-alanine from L-alanine
Step 1 of 1: alanine racemase (EC 5.1.1.1). Genes: alr (IC617_11540, A0A8J6UJ77)
  L-alanine = D-alanine [RHEA:20249]
